Carbohydrate metabolism > plastidial glycolysis > ATP-dependent phosphofructokinase
Schrenkiella parvula, MapMan bin assignment (PLAZA 5.0)

Identifier: 3.12.1
Parent bin: Carbohydrate metabolism > plastidial glycolysis

Genes assigned to this bin (2):
- Sp4g01500
- Sp7g35740
